Phospholipid metabolism in Knoellia remsis

Class: Lipid metabolism. Proteins placed by automatic annotation (unreviewed entries).

Other members. Genes: BCF74_11816 (A0A2T0UFE0)
